# HIF-1 signaling pathway - Bos taurus (cow)
KEGG pathway bta04066
Organism: Bos taurus (cow) (Eukaryotes > Animals > Mammals > Artiodactyla)
The steps and any description are KEGG's general ones. This genome's genes are matched to them by orthology.
Class: Environmental Information Processing > Signal transduction

Hypoxia-inducible factor 1 (HIF-1) is a transcription factor that functions as a master regulator of oxygen homeostasis. It consists of two subunits: an inducibly-expressed HIF-1alpha subunit and a constitutively-expressed HIF-1beta subunit. Under normoxia, HIF-1 alpha undergoes hydroxylation at specific prolyl residues which leads to an immediate ubiquitination and subsequent proteasomal degradation of the subunit. In contrast, under hypoxia, HIF-1 alpha subunit becomes stable and interacts with coactivators such as p300/CBP to modulate its transcriptional activity. Eventually, HIF-1 acts as a master regulator of numerous hypoxia-inducible genes under hypoxic conditions. The target genes of HIF-1 encode proteins that increase O2 delivery and mediate adaptive responses to O2 deprivation. Despite its name, HIF-1 is induced not only in response to reduced oxygen availability but also by other stimulants, such as nitric oxide, or various growth factors.

Interactions and regulation (reference wiring, genes placed by orthology):
  IL6 activates IL6R.
  IL6R indirectly activates STAT3.
  STAT3 induces expression of HIF1A.
  IFNG activates IFNGR1/IFNGR2.
  IFNGR1/IFNGR2 indirectly activates RELA/NFKB1.
  RELA/NFKB1 induces expression of HIF1A.
  INS/EGF/IGF1 activates INSR group (INSR, EGFR, IGF1R, ERBB2).
  INSR group indirectly activates MAP2K1/MAP2K2/101905399 [MAP2K1] and PIK3CA group (PIK3CA, PIK3CD, PIK3CB, PIK3CG, PIK3R1, PIK3R2, PIK3R3, PIK3R5).
  MAP2K1/MAP2K2/101905399 [MAP2K1] activates MAPK1/MAPK3.
  MAPK1/MAPK3 activates MKNK1/MKNK2.
  MAPK1/MAPK3 inhibits EIF4EBP1.
  MKNK1/MKNK2 activates EIF4E/EIF4E2/EIF4E1B.
  EIF4EBP1 inhibits EIF4E/EIF4E2/EIF4E1B.
  PIK3CA group activates AKT3/AKT1/AKT2.
  AKT3/AKT1/AKT2 indirectly activates MTOR.
  MTOR activates RPS6KB1/RPS6KB2.
  MTOR inhibits EIF4EBP1.
  RPS6KB1/RPS6KB2 activates RPS6/784521 [RP-S6e].
  Lipopolysaccharide activates TLR4.
  TLR4 indirectly activates RELA/NFKB1.
  The complex of VHL + RBX1/780968 [RBX1] + ELOB/132343864 [ELOB] + ELOC inhibits HIF1A by ubiquitination.
  Nitric oxide inhibits EGLN1/EGLN3/EGLN2.
  EGLN1/EGLN3/EGLN2 activates HIF1A.
  Oxygen activates EGLN1/EGLN3/EGLN2.
  Fe2+ activates EGLN1/EGLN3/EGLN2.
  The complex of ARNT + EP300/CREBBP + HIF1A induces expression of TIMP1, LTBR, EPO, TF/INHCA, TFRC, VEGFA, FLT1, EGF, SERPINE1, ANGPT1/ANGPT2/ANGPT4, TEK, EDN1, NOS2, NOS3, HMOX1, NPPA, SLC2A1, PDK1, HK1 group (HK1, HK3, HKDC1, HK2), PFKM/PFKP/PFKL, GAPDH/616200 [GAPDH], ALDOC/ALDOA/ALDOB, PGK1/PGK2, PFKFB3, LDHA group (LDHA, LDHB, LDHAL6B, LDHC), BCL2, CDKN1A/CDKN1B and ENO1/ENO2/ENO3.
  Ascorbate activates EGLN1/EGLN3/EGLN2.
  2-Oxoglutarate activates EGLN1/EGLN3/EGLN2.
  CYBB activates Superoxide.
  Superoxide activates PLCG1/PLCG2.
  PLCG1/PLCG2 activates Diacylglycerol and D-myo-Inositol 1,4,5-trisphosphate.
  Diacylglycerol activates PRKCA/PRKCB/PRKCG.
  PRKCA/PRKCB/PRKCG activates MTOR.
  PRKCA/PRKCB/PRKCG inhibits EGLN1/EGLN3/EGLN2.
  Calcium cation activates CAMK2G group (CAMK2G, CAMK2B, CAMK2A, CAMK2D).
  CAMK2G group activates EP300/CREBBP.
  PDK1 inhibits PDHA1/PDHA2/PDHB by phosphorylation.

Genes:
  LDHA (281274): L-lactate dehydrogenase A chain [K00016; EC 1.1.1.27]
  LDHB (281275): L-lactate dehydrogenase B chain isoform LDHB [K00016; EC 1.1.1.27]
  LDHAL6B (509519): L-lactate dehydrogenase A-like 6B [K00016; EC 1.1.1.27]
  LDHC (537256): L-lactate dehydrogenase C chain isoform 2 [K00016; EC 1.1.1.27]
  GAPDH (281181): glyceraldehyde-3-phosphate dehydrogenase [K00134; EC 1.2.1.12]
  616200: glyceraldehyde-3-phosphate dehydrogenase [K00134; EC 1.2.1.12]
  PDHA1 (407109): pyruvate dehydrogenase E1 component subunit alpha, somatic form, mitochondrial precursor [K00161; EC 1.2.4.1]
  PDHA2 (768012): pyruvate dehydrogenase E1 component subunit alpha, testis-specific form, mitochondrial [K00161; EC 1.2.4.1]
  PDHB (613610): pyruvate dehydrogenase E1 component subunit beta, mitochondrial precursor [K00162; EC 1.2.4.1]
  HMOX1 (513221): heme oxygenase 1 [K00510; EC 1.14.14.18]
  HK1 (280817): hexokinase-1 [K00844; EC 2.7.1.1]
  HK3 (510616): hexokinase-3 [K00844; EC 2.7.1.1]
  HKDC1 (614824): putative hexokinase HKDC1 [K00844; EC 2.7.1.1]
  HK2 (788926): hexokinase-2 [K00844; EC 2.7.1.1]
  PFKM (506544): ATP-dependent 6-phosphofructokinase, muscle type [K00850; EC 2.7.1.11]
  PFKP (507119): ATP-dependent 6-phosphofructokinase, platelet type [K00850; EC 2.7.1.11]
  PFKL (508683): ATP-dependent 6-phosphofructokinase, liver type [K00850; EC 2.7.1.11]
  PIK3CA (282306): phosphatidylinositol 4,5-bisphosphate 3-kinase catalytic subunit alpha isoform [K00922; EC 2.7.1.153]
  PIK3CD (504531): phosphatidylinositol 4,5-bisphosphate 3-kinase catalytic subunit delta isoform [K00922; EC 2.7.1.153]
  PIK3CB (517948): phosphatidylinositol 4,5-bisphosphate 3-kinase catalytic subunit beta isoform [K00922; EC 2.7.1.153]
  PIK3CG (530001): phosphatidylinositol 4,5-bisphosphate 3-kinase catalytic subunit gamma isoform [K00922; EC 2.7.1.153]
  PGK1 (507476): phosphoglycerate kinase 1 [K00927; EC 2.7.2.3]
  PGK2 (538592): phosphoglycerate kinase 2 [K00927; EC 2.7.2.3]
  PFKFB3 (407183): 6-phosphofructo-2-kinase/fructose-2, 6-bisphosphatase 3 [K01103; EC 2.7.1.105, 3.1.3.46]
  PLCG1 (281987): 1-phosphatidylinositol 4,5-bisphosphate phosphodiesterase gamma-1 [K01116; EC 3.1.4.11]
  ALDOC (504584): fructose-bisphosphate aldolase C [K01623; EC 4.1.2.13]
  ALDOA (509566): fructose-bisphosphate aldolase A [K01623; EC 4.1.2.13]
  ALDOB (515263): fructose-bisphosphate aldolase B [K01623; EC 4.1.2.13]
  ENO1 (281141): alpha-enolase [K01689; EC 4.2.1.11]
  ENO2 (526006): gamma-enolase [K01689; EC 4.2.1.11]
  ENO3 (540303): beta-enolase [K01689; EC 4.2.1.11]
  BCL2 (281020): apoptosis regulator Bcl-2 [K02161]
  NFKB1 (616115): nuclear factor NF-kappa-B p105 subunit [K02580]
  PIK3R1 (282307): phosphatidylinositol 3-kinase regulatory subunit alpha [K02649]
  PIK3R2 (282308): phosphatidylinositol 3-kinase regulatory subunit beta [K02649]
  PIK3R3 (286865): phosphatidylinositol 3-kinase regulatory subunit gamma [K02649]
  PIK3R5 (614838): phosphoinositide 3-kinase regulatory subunit 5 isoform X3 [K02649]
  PRKCA (282001): protein kinase C alpha type [K02677; EC 2.7.11.13]
  784521: small ribosomal subunit protein eS6-like [K02991]
  RPS6 (787914): small ribosomal subunit protein eS6 [K02991]
  LTBR (504653): tumor necrosis factor receptor superfamily member 3 precursor [K03159]
  EIF4E (281751): eukaryotic translation initiation factor 4E [K03259]
  EIF4E2 (519920): eukaryotic translation initiation factor 4E type 2 isoform 1 [K03259]
  EIF4E1B (614570): LOW QUALITY PROTEIN: eukaryotic translation initiation factor 4E type 1B [K03259]
  RBX1 (518880): E3 ubiquitin-protein ligase RBX1 [K03868; EC 2.3.2.32]
  780968: E3 ubiquitin-protein ligase RBX1 [K03868; EC 2.3.2.32]
  CUL2 (535219): cullin-2 [K03870]
  VHL (540957): von Hippel-Lindau disease tumor suppressor [K03871]
  ELOC (540859): elongin-C [K03872]
  132343864: elongin-B-like [K03873]
  ELOB (617277): elongin-B [K03873]
  SERPINE1 (281375): plasminogen activator inhibitor 1 precursor [K03982]
  EGF (530315): LOW QUALITY PROTEIN: pro-epidermal growth factor [K04357]
  EGFR (407217): epidermal growth factor receptor [K04361; EC 2.7.10.1]
  101905399: LOW QUALITY PROTEIN: dual specificity mitogen-activated protein kinase kinase 1-like [K04368; EC 2.7.12.2]
  MAP2K1 (533199): dual specificity mitogen-activated protein kinase kinase 1 [K04368; EC 2.7.12.2]
  MAP2K2 (510434): dual specificity mitogen-activated protein kinase kinase 2 [K04369; EC 2.7.12.2]
  MAPK1 (327672): mitogen-activated protein kinase 1 [K04371; EC 2.7.11.24]
  MAPK3 (531391): mitogen-activated protein kinase 3 [K04371; EC 2.7.11.24]
  MKNK1 (525647): MAP kinase-interacting serine/threonine-protein kinase 1 [K04372; EC 2.7.11.1]
  MKNK2 (538519): MAP kinase-interacting serine/threonine-protein kinase 2 [K04372; EC 2.7.11.1]
  AKT3 (100137872): RAC-gamma serine/threonine-protein kinase [K04456; EC 2.7.11.1]
  AKT1 (280991): RAC-alpha serine/threonine-protein kinase [K04456; EC 2.7.11.1]
  AKT2 (534923): RAC-beta serine/threonine-protein kinase [K04456; EC 2.7.11.1]
  EP300 (112446776): histone acetyltransferase p300 [K04498; EC 2.3.1.48]
  CREBBP (505453): CREB-binding protein [K04498; EC 2.3.1.48]
  CAMK2G (282162): calcium/calmodulin-dependent protein kinase type II subunit gamma [K04515; EC 2.7.11.17]
  CAMK2B (525416): calcium/calmodulin-dependent protein kinase type II subunit beta [K04515; EC 2.7.11.17]
  CAMK2A (530719): calcium/calmodulin-dependent protein kinase type II subunit alpha [K04515; EC 2.7.11.17]
  CAMK2D (532713): calcium/calmodulin-dependent protein kinase type II subunit delta [K04515; EC 2.7.11.17]
  INS (280829): insulin preproprotein [K04526]
  INSR (408017): insulin receptor isoform X1 [K04527; EC 2.7.10.1]
  IFNG (281237): interferon gamma precursor [K04687]
  RPS6KB1 (404181): ribosomal protein S6 kinase beta-1 [K04688; EC 2.7.11.1]
  RPS6KB2 (506083): ribosomal protein S6 kinase beta-2 [K04688; EC 2.7.11.1]
  STAT3 (508541): signal transducer and activator of transcription 3 [K04692]
  RELA (508233): transcription factor p65 [K04735]
  IL6R (507359): interleukin-6 receptor subunit alpha precursor [K05055]
  ERBB2 (505709): receptor tyrosine-protein kinase erbB-2 precursor [K05083; EC 2.7.10.1]
  IGF1R (281848): insulin-like growth factor 1 receptor precursor [K05087; EC 2.7.10.1]
  FLT1 (503620): vascular endothelial growth factor receptor 1 precursor [K05096; EC 2.7.10.1]
  TEK (280939): angiopoietin-1 receptor precursor [K05121; EC 2.7.10.1]
  IFNGR1 (508619): interferon gamma receptor 1 precursor [K05132]
  IFNGR2 (514889): interferon gamma receptor 2 isoform X1 [K05133]
  IL6 (280826): interleukin-6 precursor [K05405]
  EPO (280784): erythropoietin precursor [K05437]
  VEGFA (281572): vascular endothelial growth factor A isoform 3 precursor [K05448]
  IGF1 (281239): insulin-like growth factor I preproprotein [K05459]
  ANGPT1 (282140): angiopoietin-1 precursor [K05465]
  ANGPT2 (282141): angiopoietin-2 precursor [K05466]
  ANGPT4 (617915): angiopoietin-4 precursor [K05467]
  PLCG2 (100337091): 1-phosphatidylinositol 4,5-bisphosphate phosphodiesterase gamma-2 [K05859; EC 3.1.4.11]
  TFRC (504698): transferrin receptor protein 1 [K06503]
  CDKN1B (512613): cyclin-dependent kinase inhibitor 1B [K06624]
  CDKN1A (513497): cyclin-dependent kinase inhibitor 1 [K06625]
  MTOR (100139219): serine/threonine-protein kinase mTOR [K07203; EC 2.7.11.1]
  EIF4EBP1 (509613): eukaryotic translation initiation factor 4E-binding protein 1 [K07205]
  SLC2A1 (282356): solute carrier family 2, facilitated glucose transporter member 1 [K07299]
  HIF1A (281814): hypoxia-inducible factor 1-alpha [K08268]
  EPAS1 (282711): endothelial PAS domain-containing protein 1 [K09095]
  ARNT (281010): aryl hydrocarbon receptor nuclear translocator [K09097]
  EGLN1 (534075): egl nine homolog 1 [K09592; EC 1.14.11.29]
  EGLN3 (535578): prolyl hydroxylase EGLN3 [K09592; EC 1.14.11.29]
  EGLN2 (536763): prolyl hydroxylase EGLN2 [K09592; EC 1.14.11.29]
  TLR4 (281536): toll-like receptor 4 precursor [K10160]
  PDK1 (528655): [Pyruvate dehydrogenase (acetyl-transferring)] kinase isozyme 1, mitochondrial [K12077; EC 2.7.11.2]
  NPPA (281355): natriuretic peptides A precursor [K12334]
  NOS2 (282876): nitric oxide synthase, inducible [K13241; EC 1.14.13.39]
  NOS3 (287024): nitric oxide synthase, endothelial [K13242; EC 1.14.13.39]
  TF (280705): serotransferrin precursor [K14736]
  INHCA (525947): inhibitor of carbonic anhydrase precursor [K14736]
  EDN1 (281137): endothelin-1 precursor [K16366]
  TIMP1 (282092): metalloproteinase inhibitor 1 precursor [K16451]
  PRKCB (282325): protein kinase C beta type [K19662; EC 2.7.11.13]
  PRKCG (282002): protein kinase C gamma type [K19663; EC 2.7.11.13]
  CYBB (281112): cytochrome b-245 heavy chain [K21421; EC 1.-.-.-]
